Chondroitin sulfate biosynthesis in Manacus vitellinus

Class: Glycan metabolism. Proteins placed by automatic annotation (unreviewed entries).

Member: protein xylosyltransferase (EC 2.4.2.26). Genes: N305_05674 (A0A093Q3A8), N305_09671 (A0A093Q931)
  L-seryl-[protein] + UDP-alpha-D-xylose = 3-O-(beta-D-xylosyl)-L-seryl-[protein] + UDP + H(+) [RHEA:50192]
